A KEGG organism pathway
Organism: Corynebacterium atrinae (Prokaryotes > Bacteria > Actinomycetota > Corynebacterium)
Projected from a reference pathway through KEGG orthologs, so not all of it need apply to this organism.

Reaction sequence 1:
Step 1: L-Glutamate => N-Acetyl-L-glutamate. Acetyl-CoA + L-Glutamate <=> CoA + N-Acetyl-L-glutamate (R00259, EC 2.3.1.1). Catalysed by glutamate N-acetyltransferase / amino-acid N-acetyltransferase: argJ (CATRI_05990); N-acetylglutamate synthase: CATRI_11715.
Step 2: N-Acetyl-L-glutamate => N-Acetyl-L-glutamate 5-phosphate. ATP + N-Acetyl-L-glutamate <=> ADP + N-Acetyl-L-glutamate 5-phosphate (R02649, EC 2.7.2.8). Catalysed by acetylglutamate kinase: argB (CATRI_05995).
Step 3: N-Acetyl-L-glutamate 5-phosphate => N-Acetyl-L-glutamate 5-semialdehyde. N-Acetyl-L-glutamate 5-semialdehyde + Orthophosphate + NADP+ <=> N-Acetyl-L-glutamate 5-phosphate + NADPH + H+ (R03443, EC 1.2.1.38). Catalysed by N-acetyl-gamma-glutamyl-phosphate reductase: argC (CATRI_05985).
Step 4: N-Acetyl-L-glutamate 5-semialdehyde => N-Acetylornithine. N-Acetylornithine + 2-Oxoglutarate <=> N-Acetyl-L-glutamate 5-semialdehyde + L-Glutamate (R02283, EC 2.6.1.11). Catalysed by acetylornithine/N-succinyldiaminopimelate aminotransferase: argD (CATRI_06000).
Step 5: N-Acetylornithine <=> L-Ornithine. N-Acetylornithine + L-Glutamate <=> L-Ornithine + N-Acetyl-L-glutamate (R02282, EC 2.3.1.35). Catalysed by glutamate N-acetyltransferase / amino-acid N-acetyltransferase: argJ.

Reaction sequence 2:
Step 1: Carbamoyl phosphate + L-Ornithine => L-Citrulline. Carbamoyl phosphate + L-Ornithine <=> Orthophosphate + L-Citrulline (R01398, EC 2.1.3.3). Catalysed by ornithine carbamoyltransferase: argF (CATRI_06005).
Step 2: L-Citrulline + L-Aspartate => N-(L-Arginino)succinate. ATP + L-Citrulline + L-Aspartate <=> AMP + Diphosphate + N-(L-Arginino)succinate (R01954, EC 6.3.4.5). Catalysed by argininosuccinate synthase: argG (CATRI_06015).
Step 3: N-(L-Arginino)succinate => L-Arginine + Fumarate. N-(L-Arginino)succinate <=> Fumarate + L-Arginine (R01086, EC 4.3.2.1). Catalysed by argininosuccinate lyase: argH (CATRI_06020).

Reaction sequence 3 (genes listed for only part of it):
Step 1: Ammonia => L-Glutamine. ATP + L-Glutamate + Ammonia <=> ADP + Orthophosphate + L-Glutamine (R00253, EC 6.3.1.2). Catalysed by glutamine synthetase: glnA1 (CATRI_08960), glnA2 (CATRI_09055).
Step 2: L-Glutamine => Carbamoyl phosphate. 2 ATP + L-Glutamine + HCO3- + H2O <=> 2 ADP + Orthophosphate + L-Glutamate + Carbamoyl phosphate (R00575, EC 6.3.5.5). Catalysed by carbamoyl-phosphate synthase large subunit: carB (CATRI_07010); carbamoyl-phosphate synthase small subunit: carA (CATRI_07015).
Step 3: Carbamoyl phosphate => L-Citrulline. Reaction R01398 (argF), as in step 1 of reaction sequence 2.
Step 4: L-Citrulline => N-(L-Arginino)succinate. Reaction R01954 (argG), as in step 2 of reaction sequence 2.
Step 5: N-(L-Arginino)succinate => L-Arginine. Reaction R01086 (argH), as in step 3 of reaction sequence 2.
Step 6: L-Arginine => CO2 + Ammonia. Reaction R13308. No gene is listed for this step.

Further reactions:
L-Glutamate <=> Ammonia. L-Glutamate + NAD+ + H2O <=> 2-Oxoglutarate + Ammonia + NADH + H+ (R00243, EC 1.4.1.3). Catalysed by glutamate dehydrogenase (NAD(P)+): gdhA1 (CATRI_03905).
L-Glutamate <=> Ammonia. L-Glutamate + NADP+ + H2O <=> 2-Oxoglutarate + Ammonia + NADPH + H+ (R00248, EC 1.4.1.3, 1.4.1.4). Catalysed by glutamate dehydrogenase (NAD(P)+): gdhA1; glutamate dehydrogenase (NADP+): gdhA2 (CATRI_08395).
L-Glutamine => Ammonia. L-Glutamine + H2O <=> L-Glutamate + Ammonia (R00256, EC 3.5.1.2, 6.3.5.5). Catalysed by carbamoyl-phosphate synthase large subunit: carB; carbamoyl-phosphate synthase small subunit: carA; phosphoribosylformylglycinamidine synthase subunit PurQ / glutaminase: purQ (CATRI_11155).
2-Oxoglutarate => L-Glutamate. L-Alanine + 2-Oxoglutarate <=> Pyruvate + L-Glutamate (R00258, EC 2.6.1.2). Catalysed by alanine-synthesizing transaminase: alaA (CATRI_12245).

This pathway is Arginine biosynthesis - Corynebacterium atrinae.
KEGG pathway catr00220
Class: Metabolism > Amino acid metabolism

Modules complete in this genome:
Ornithine biosynthesis, glutamate => ornithine (M00028)
Arginine biosynthesis, ornithine => arginine (M00844)
